ZNF597
Organism: Homo sapiens
Evidence: text mining, prediction, high-throughput screens or automatic expansion of pathway diagrams; not curated as such by hand
Identifier: Q96LX8
Protein name: Zinc finger protein 597

Text-mined or predicted regulation:
Transcription factors without a cited paper, each regulates transcription of ZNF597: CTCF [PAZAR, DoRothEA confidence D]